Gut microbiome atlas model msp_0056: D-Alanine metabolism
Organism: unclassified Lachnoclostridium (metagenomic species pangenome msp_0056)
4 reactions.
The model file names no subsystems; reactions are grouped by the subsystem or pathway that their identifiers have in BiGG, VMH, KEGG or MetaCyc, so a group may be only a fragment of its pathway.

reaction | equation | compartment | EC | gene rule | PMID
rxn00283: L-Alanine racemase | L-Alanine <-> D-Alanine | cytosol | 5.1.1.1 | - | -
rxn00849: D-Alanine:2-oxoglutarate aminotransferase | 2-Oxoglutarate + D-Alanine <-> Pyruvate + D-Glutamate | cytosol | 2.6.1.21 | - | -
rxn00851: D-AlanineD-Alanine ligase (ADP-forming) | ATP + 2 D-Alanine -> ADP + Phosphate + H+ + Ala-Ala | cytosol | 6.3.2.4 | - | -
rxn06227: D-Alanine:poly(ribitol phosphate) ligase (AMP-forming) | ATP + D-Alanine + (Ribitol phosphate)n <-> PPi + AMP + O-D-Alanyl-poly(ribitol phosphate) | cytosol | 6.1.1.13 | - | -